Organism: Polynucleobacter duraquae. Proteins placed by automatic annotation (unreviewed entries).

Member: phosphoenolpyruvate carboxykinase (GTP) (EC 4.1.1.32). Genes: pckG (CL55_00020550, A0A0E3V2H4)
  oxaloacetate + GTP = phosphoenolpyruvate + GDP + CO2 [RHEA:10388]
Member: pyruvate, water dikinase (EC 2.7.9.2). Genes: CL55_00013920 (A0A0E3ZM18)
  pyruvate + ATP + H2O = phosphoenolpyruvate + AMP + phosphate + 2 H(+) [RHEA:11364]
Member: glucose-6-phosphate isomerase (EC 5.3.1.9). Genes: pgi (CL55_00007130, A0A0E3ZJD3)
  alpha-D-glucose 6-phosphate = beta-D-fructose 6-phosphate [RHEA:11816]
Member: triose-phosphate isomerase (EC 5.3.1.1). Genes: tpiA (CL55_00007530, A0A0E3ZLB2)
  D-glyceraldehyde 3-phosphate = dihydroxyacetone phosphate [RHEA:18585]

Pathway: gluconeogenesis (carbohydrate biosynthesis) in Polynucleobacter duraquae.
